AGORA2 Bifidobacterium adolescentis ERR2221193: Aminosugar metabolism
Organism: Bifidobacterium adolescentis ERR2221193
11 reactions and 16 genes.

1. Hexosaminidase, EC 3.2.1.52
   N,N-diacetylchitobiose + Water <=> 2 N-acetyl-D-glucosamine  (cytosol)
   Genes: ERR2221193.contigs.RAST.CDS.3253 or ERR2221193.contigs.RAST.CDS.3995 or ERR2221193.contigs.RAST.CDS.1520

2. N-Acetylglucosamine Kinase, EC 2.7.1.59
   N-acetyl-D-glucosamine + ATP => N-acetyl-D-glucosamine 6-phosphate(2-) + ADP + proton  (cytosol)

3. N-Acetylglucosamine-6-Phosphate Deacetylase, EC 3.5.1.25
   N-acetyl-D-glucosamine 6-phosphate(2-) + Water => Acetate + D-Glucosamine 6-phosphate  (cytosol)
   Genes: ERR2221193.contigs.RAST.CDS.2593

4. Glucosamine-6-Phosphate Deaminase, EC 3.5.99.6
   D-Glucosamine 6-phosphate + Water => D-Fructose 6-phosphate + Ammonium  (cytosol)

5. Glutamine-Fructose-6-Phosphate Transaminase, EC 2.6.1.16
   D-Fructose 6-phosphate + L-glutamine => D-Glucosamine 6-phosphate + L-glutamate  (cytosol)
   Genes: ERR2221193.contigs.RAST.CDS.3456 or ERR2221193.contigs.RAST.CDS.1978

6. UDP-N-Acetylglucosamine Diphosphorylase, EC 2.7.7.23
   N-Acetyl-D-glucosamine 1-phosphate + proton + UTP => Diphosphate + UDP-N-acetyl-alpha-D-glucosamine(2-)  (cytosol)
   Genes: (ERR2221193.contigs.RAST.CDS.2532 or ERR2221193.contigs.RAST.CDS.1026) and (ERR2221193.contigs.RAST.CDS.1340 or ERR2221193.contigs.RAST.CDS.2532 or ERR2221193.contigs.RAST.CDS.1026)

7. UDP-N-acetylglucosamine 2-epimerase, EC 5.1.3.14
   UDP-N-acetyl-alpha-D-glucosamine(2-) <=> UDP-N-acetyl-D-mannosamine  (cytosol)

8. beta-1,4-N-acetylmannosaminyltransferase, EC 2.4.1.187
   UDP-N-acetyl-D-mannosamine + Undecaprenyl diphospho N-acetyl-glucosamine <=> N-Acetyl-beta-D-mannosaminyl-1,4-N-acetyl-D- glucosaminyldiphosphoundecaprenol + proton + UDP  (cytosol)

9. UDP-N-Acetylglucosamine 4-Epimerase, EC 5.1.3.7
   UDP-N-acetyl-alpha-D-glucosamine(2-) <=> UDP-N-acetyl-D-galactosamine(2-)  (cytosol)
   Genes: ERR2221193.contigs.RAST.CDS.3543 or ERR2221193.contigs.RAST.CDS.627 or ERR2221193.contigs.RAST.CDS.147 or ERR2221193.contigs.RAST.CDS.1753

10. UDP-N-acetylglucosamine 1-carboxyvinyltransferase (EC 2.5.1.7)
   Phosphoenolpyruvate + UDP-N-acetyl-alpha-D-glucosamine(2-) <=> hydrogenphosphate + UDP-N-acetyl-3-O-(1-carboxyvinyl)-D-glucosamine  (cytosol)
   Genes: ERR2221193.contigs.RAST.CDS.3760 or ERR2221193.contigs.RAST.CDS.1885

11. UDPgalactopyranose mutase, EC 5.4.99.9
   UDP-D-galactose(2-) => UDP-D-galacto-1,4-furanose  (cytosol)
   Genes: ERR2221193.contigs.RAST.CDS.3788